Target: Zfhx2
Organism: Mus musculus (translated from human by orthology)
Identifier: Q2MHN3
Protein name: Zinc finger homeobox protein 2

Regulation collected from pathway and interaction resources:
E2f4 (Transcription factor E2F4) regulates transcription of Zfhx2 [HTRIdb; PMID 17531812]